A KEGG organism pathway
Organism: Drepanopeziza brunnea (Eukaryotes > Fungi > Ascomycetes > Leotiomycetes)
Derived from the reference map by orthology, which does not show that the pathway is active here.

Reactions
cis-4-Hydroxy-D-proline => 1-Pyrroline-4-hydroxy-2-carboxylate. cis-4-Hydroxy-D-proline + Oxygen <=> 1-Pyrroline-4-hydroxy-2-carboxylate + Hydrogen peroxide (R04221, EC 1.4.3.3). Catalysed by D-amino-acid oxidase: MBM_02024, MBM_02443, MBM_03167, MBM_05129, MBM_09687.
D-Arginine => D-Ornithine. D-Arginine + H2O <=> D-Ornithine + Urea (R02458, EC 3.5.3.10). Catalysed by guanidinobutyrase / D-arginase: MBM_04473, MBM_05277.
D-Ornithine => 5-Amino-2-oxopentanoic acid. D-Ornithine + H2O + Oxygen <=> 5-Amino-2-oxopentanoic acid + Ammonia + Hydrogen peroxide (R02457, EC 1.4.3.3). Catalysed by D-amino-acid oxidase: MBM_02024, MBM_02443, MBM_03167, MBM_05129, MBM_09687.
D-Arginine => 5-Guanidino-2-oxopentanoate. D-Arginine + H2O + Oxygen <=> 5-Guanidino-2-oxopentanoate + Ammonia + Hydrogen peroxide (R02923, EC 1.4.3.3). Catalysed by D-amino-acid oxidase: MBM_02024, MBM_02443, MBM_03167, MBM_05129, MBM_09687.
D-Serine <=> Pyruvate. D-Serine <=> Pyruvate + Ammonia (R00221, EC 4.3.1.18). Catalysed by D-serine ammonia-lyase: MBM_03920.
D-Proline => 1-Pyrroline-2-carboxylate. D-Proline + Oxygen <=> 1-Pyrroline-2-carboxylate + Hydrogen peroxide (R02894, EC 1.4.3.3). Catalysed by D-amino-acid oxidase: MBM_02024, MBM_02443, MBM_03167, MBM_05129, MBM_09687.

The pathway described above: D-Amino acid metabolism - Drepanopeziza brunnea
KEGG pathway mbe00470
Class: Metabolism > Metabolism of other amino acids
